One subsystem of fwgem Scytosiphon promiscuus MALE, a genome-scale metabolic model of Scytosiphon promiscuus: 3 reactions and 8 genes.

1. 2-Oxoglutaramate amidohydrolase
   2-oxoglutaramate + H2O => 2-oxoglutarate + ammonium  (cytosol)
   Genes: (S_promiscuus_M_contig3_9408_1) or (S_promiscuus_M_contig39_11970_1) or (S_promiscuus_M_contig36_11273_1) or (S_promiscuus_M_contig10_1294_1 and S_promiscuus_M_contig14_3095_1)

2. 4-Aminobutanoate:2-oxoglutarate aminotransferase
   4-aminobutanoate + 2-oxoglutarate <=> L-glutamate + succinate semialdehyde  (cytosol)
   Genes: S_promiscuus_M_contig3_8933_1

3. Succinate-semialdehyde:NADP+ oxidoreductase
   succinate semialdehyde + NADP+ + H2O => succinate + NADPH + 2 H+  (cytosol)
   Genes: (S_promiscuus_M_contig2_4759_1) or (S_promiscuus_M_contig53_15395_1)

Genes: S_promiscuus_M_contig3_8933_1, S_promiscuus_M_contig3_9408_1, S_promiscuus_M_contig39_11970_1, S_promiscuus_M_contig36_11273_1, S_promiscuus_M_contig10_1294_1, S_promiscuus_M_contig14_3095_1, S_promiscuus_M_contig2_4759_1, S_promiscuus_M_contig53_15395_1

Subsystem: nicotine degradation I (pyridine pathway)